L-phenylalanine biosynthesis in Sphaerochaeta pleomorpha str. Grapes

Class: Amino-acid biosynthesis. Proteins placed by automatic annotation (unreviewed entries).

Other members. Genes: SpiGrapes_1882 (G8QYP9)
